Organism: Lupinus albus
Source: MapMan bin assignment (PLAZA 5.0)

Genes assigned to this bin (10):
Lalb_Chr02g0158821, Lalb_Chr04g0255431, Lalb_Chr07g0178431, Lalb_Chr10g0098451, Lalb_Chr10g0099221, Lalb_Chr12g0197391, Lalb_Chr13g0302661, Lalb_Chr16g0385681, Lalb_Chr17g0341491, Lalb_Chr21g0318291

MapMan bin: Cell wall organisation > pectin > rhamnogalacturonan I > biosynthesis > rhamnosyltransferase
Identifier: 21.3.2.1.1
Parent bin: Cell wall organisation > pectin > rhamnogalacturonan I > biosynthesis
